# Naphthalene degradation - Dyella sp. GSA-30
KEGG pathway dyg00626
Organism: Dyella sp. GSA-30 (Prokaryotes > Bacteria > other Gammaproteobacteria > Dyella)
Projected from a reference pathway through KEGG orthologs, so not all of it need apply to this organism.
Class: Metabolism > Xenobiotics biodegradation and metabolism

## Reactions
1-Hydroxymethylnaphthalene => 1-Naphthaldehyde. 1-Hydroxymethylnaphthalene + NAD+ <=> 1-Naphthaldehyde + NADH + H+ (R06917, EC 1.1.1.1). Catalysed by S-(hydroxymethyl)glutathione dehydrogenase / alcohol dehydrogenase: DYGSA30_09660, frmA (DYGSA30_11190).
(2-Naphthyl)methanol => 2-Naphthaldehyde. (2-Naphthyl)methanol + NAD+ <=> 2-Naphthaldehyde + NADH + H+ (R06927, EC 1.1.1.1). Catalysed by S-(hydroxymethyl)glutathione dehydrogenase / alcohol dehydrogenase: DYGSA30_09660, frmA.
